# beta-Alanine metabolism - Halobacterium sp. DL1
KEGG pathway hdl00410
Organism: Halobacterium sp. DL1 (Prokaryotes > Archaea > Methanobacteriota > Halobacterium)
Derived from the reference map by orthology, which does not show that the pathway is active here.
Class: Metabolism > Metabolism of other amino acids

Reactions
3-Oxopropanoate => Acetyl-CoA. 3-Oxopropanoate + CoA + NAD+ <=> Acetyl-CoA + CO2 + NADH + H+ (R00705, EC 1.2.1.18, 1.2.1.27). Catalysed by malonate-semialdehyde dehydrogenase (acetylating) / methylmalonate-semialdehyde dehydrogenase: HALDL1_10305.
3-Oxopropanoate => Acetyl-CoA. 3-Oxopropanoate + CoA + NADP+ <=> Acetyl-CoA + CO2 + NADPH + H+ (R00706, EC 1.2.1.18). Catalysed by malonate-semialdehyde dehydrogenase (acetylating) / methylmalonate-semialdehyde dehydrogenase: HALDL1_10305.
beta-Alanine <=> 3-Oxopropanoate. beta-Alanine + 2-Oxoglutarate <=> 3-Oxopropanoate + L-Glutamate (R00908, EC 2.6.1.19). Catalysed by 4-aminobutyrate aminotransferase: HALDL1_11265, HALDL1_12065.
beta-Alanine => D-4'-Phosphopantothenate. ATP + (R)-4-Phosphopantoate + beta-Alanine <=> AMP + Diphosphate + D-4'-Phosphopantothenate (R09379, EC 6.3.2.36). Catalysed by 4-phosphopantoate---beta-alanine ligase: HALDL1_05400.
L-Aspartate => beta-Alanine. L-Aspartate <=> beta-Alanine + CO2 (R00489, EC 4.1.1.11). Catalysed by tyrosine decarboxylase / aspartate 1-decarboxylase: HALDL1_05815.
5,6-Dihydrouracil <=> 3-Ureidopropionate. 5,6-Dihydrouracil + H2O <=> 3-Ureidopropionate (R02269, EC 3.5.2.2). Catalysed by dihydropyrimidinase: HALDL1_11430.
3-Ureidopropionate <=> beta-Alanine. 3-Ureidopropionate + H2O <=> beta-Alanine + CO2 + Ammonia (R00905, EC 3.5.1.6). Catalysed by beta-ureidopropionase / N-carbamoyl-L-amino-acid hydrolase: HALDL1_13460.
3-Aminopropanal => beta-Alanine. 3-Aminopropanal + NAD+ + H2O <=> beta-Alanine + NADH + H+ (R00904, EC 1.2.1.3). Catalysed by aldehyde dehydrogenase (NAD+): HALDL1_02675, HALDL1_08285, HALDL1_12375, HALDL1_15555.
4-Aminobutyraldehyde => 4-Aminobutanoate. 4-Aminobutyraldehyde + NAD+ + H2O <=> 4-Aminobutanoate + NADH + H+ (R02549, EC 1.2.1.3). Catalysed by aldehyde dehydrogenase (NAD+): HALDL1_02675, HALDL1_08285, HALDL1_12375, HALDL1_15555.
